AMP biosynthesis via salvage pathway in Luteimonas deserti

Class: Purine metabolism. Proteins placed by automatic annotation (unreviewed entries).

Sub-pathway: AMP from ADP
Step 1 of 1: adenylate kinase (EC 2.7.4.3). Genes: adk (H0E82_11520, A0A7Z0QRA7)
  AMP + ATP = 2 ADP [RHEA:12973]

Sub-pathway: AMP from adenine
Step 1 of 1: adenine phosphoribosyltransferase (EC 2.4.2.7). Genes: apt (H0E82_05135, A0A7Z0TVD7)
  AMP + diphosphate = 5-phospho-alpha-D-ribose 1-diphosphate + adenine [RHEA:16609]
